DTTP biosynthesis in Thermodesulfovibrio yellowstonii DSM 11347

Class: Pyrimidine metabolism. Proteins placed by automatic annotation (unreviewed entries).

Member: thymidylate synthase (FAD) (EC 2.1.1.148). Genes: thyX (THEYE_A0969, B5YKN7)
  dUMP + (6R)-5,10-methylene-5,6,7,8-tetrahydrofolate + NADPH + H(+) = dTMP + (6S)-5,6,7,8-tetrahydrofolate + NADP(+) [RHEA:29043]
